# Mannose type O-glycan biosynthesis - Brooklawnia propionicigenes
KEGG pathway broo00515
Organism: Brooklawnia propionicigenes (Prokaryotes > Bacteria > Actinomycetota > Brooklawnia)
The steps and any description are KEGG's general ones. This genome's genes are matched to them by orthology.
Class: Metabolism > Glycan biosynthesis and metabolism

Reactions
  Dolichyl phosphate D-mannose + [Protein]-L-serine => (Man)1 (Ser/Thr)1. Dolichyl phosphate D-mannose + [Protein]-L-serine <=> Dolichyl phosphate + G13027 (R07620, EC 2.4.1.109). Catalysed by dolichyl-phosphate-mannose-protein mannosyltransferase: brsh051_19270.
